UMP biosynthesis via de novo pathway in Halalkalibacter okhensis

Class: Pyrimidine metabolism. Proteins placed by automatic annotation (unreviewed entries).

Sub-pathway: (S)-dihydroorotate from bicarbonate
Step 1 of 3: carbamoyl-phosphate synthase (glutamine-hydrolyzing) (EC 6.3.5.5); glutaminase (EC 3.5.1.2). Genes: carA (LQ50_23260, A0A0B0I6I8), carA (LQ50_21350, A0A0B0IC47)
  hydrogencarbonate + L-glutamine + 2 ATP + H2O = carbamoyl phosphate + L-glutamate + 2 ADP + phosphate + 2 H(+) [RHEA:18633]
  L-glutamine + H2O = L-glutamate + NH4(+) [RHEA:15889]
Step 1 of 3: carbamoyl-phosphate synthase (glutamine-hydrolyzing) (EC 6.3.5.5); carbamoyl-phosphate synthase (ammonia) (EC 6.3.4.16). Genes: carB (LQ50_23255, A0A0B0IB49), carB (LQ50_21345, A0A0B0IFJ6)
  hydrogencarbonate + L-glutamine + 2 ATP + H2O = carbamoyl phosphate + L-glutamate + 2 ADP + phosphate + 2 H(+) [RHEA:18633]
  hydrogencarbonate + NH4(+) + 2 ATP = carbamoyl phosphate + 2 ADP + phosphate + 2 H(+) [RHEA:18029]
Step 3 of 3: dihydroorotase (EC 3.5.2.3). Genes: pyrC (LQ50_23265, A0A0B0IDE7)
  (S)-dihydroorotate + H2O = N-carbamoyl-L-aspartate + H(+) [RHEA:24296]

Sub-pathway: orotate from (S)-dihydroorotate (NAD(+) route)
Step 1 of 1: dihydroorotate dehydrogenase (NAD(+)) (EC 1.3.1.14). Genes: pyrD (LQ50_23245, A0A0B0I9W9)
  (S)-dihydroorotate + NAD(+) = orotate + NADH + H(+) [RHEA:13513]
  (S)-dihydroorotate + A = orotate + AH2 [RHEA:18073]
Step 1 of 1: dihydroorotate dehydrogenase (NAD(+)) (EC 1.3.1.14); dihydroorotate oxidase (fumarate) (EC 1.3.98.1). Genes: pyrD (LQ50_15510, A0A0B0IDU6)
  (S)-dihydroorotate + NAD(+) = orotate + NADH + H(+) [RHEA:13513]
  (S)-dihydroorotate + fumarate = orotate + succinate [RHEA:30059]
  (S)-dihydroorotate + A = orotate + AH2 [RHEA:18073]

Sub-pathway: UMP from orotate
Step 1 of 2: orotate phosphoribosyltransferase (EC 2.4.2.10). Genes: pyrE (LQ50_23235, A0A0B0I6I4)
  orotidine 5'-phosphate + diphosphate = orotate + 5-phospho-alpha-D-ribose 1-diphosphate [RHEA:10380]
Step 2 of 2: orotidine-5'-phosphate decarboxylase (EC 4.1.1.23). Genes: LQ50_25265 (A0A0B0ICP1), pyrF (LQ50_23240, A0A0B0IDE3), pyrF (LQ50_15545, A0A0B0IF20)
  orotidine 5'-phosphate + H(+) = UMP + CO2 [RHEA:11596]

Not placed at a step:
Other members. Genes: pyrK (LQ50_23250, A0A0B0IEI4)
